A KEGG organism pathway
Organism: Candidatus Hydrogenisulfobacillus filiaventi (Prokaryotes > Bacteria > Clostridia > Hydrogenisulfobacillus)
The steps and any description are KEGG's general ones. This genome's genes are matched to them by orthology.

Genes
- secY (R50_2431): preprotein translocase subunit [K03076]
- R50_2468: Preprotein translocase subunit SecE (TC 3.A.5.1.1) [K03073]
- secG (R50_2217): preprotein translocase subunit [K03075]
- R50_0918: protein of unknown function [K03210]
- R50_2786: membrane protein of unknown function [K03217]
- secA (R50_0650): translocase binding subunit (ATPase) [K03070; EC 7.4.2.8]
- ffh (R50_1586): signal recognition particle-like (SRP) GTPase [K03106; EC 3.6.5.4]
- ftsY (R50_1588): signal recognition particle (docking protein) [K03110]
- tatA (R50_0746): Sec-independent protein translocase protein TatA [K03116]
- tatA (R50_1063): Sec-independent protein translocase protein TatA [K03116]
- R50_2650: Twin-arginine translocation protein TatA [K03116]
- tatC (R50_0829): Sec-independent protein translocase protein TatC [K03118]
- R50_0281: Signal peptidase I [K03100; EC 3.4.21.89]
- R50_1581: Signal peptidase I [K03100; EC 3.4.21.89]
- lspA (R50_0978): Lipoprotein signal peptidase [K03101; EC 3.4.23.36]
- R50_2335: protein of unknown function [K13280; EC 3.4.21.89]
- R50_2336: exported protein of unknown function [K13280; EC 3.4.21.89]

The pathway described above: Protein export - Candidatus Hydrogenisulfobacillus filiaventi
KEGG pathway hfv03060
Class: Genetic Information Processing > Folding, sorting and degradation
